Pathway: Nicotinate and nicotinamide metabolism - Maribellus comscasis
KEGG pathway mcos00760
Organism: Maribellus comscasis (Prokaryotes > Bacteria > Bacteroidota > Maribellus)
Genes are placed on KEGG's reference pathway by orthology. The organism may not use every step.
Class: Metabolism > Metabolism of cofactors and vitamins

NAD biosynthesis, aspartate => quinolinate => NAD (module M00115, complete in this genome)
1. L-Aspartate => Iminoaspartate. L-Aspartate + Oxygen <=> Iminoaspartate + Hydrogen peroxide (R00481, EC 1.4.3.16). Catalysed by L-aspartate oxidase: nadB (GM418_08015).
2. Iminoaspartate => Quinolinate. Quinolinate + 2 H2O + Orthophosphate <=> Iminoaspartate + Glycerone phosphate (R04292, EC 2.5.1.72). Catalysed by quinolinate synthase: nadA (GM418_11930).
3. Quinolinate => Nicotinate D-ribonucleotide. Nicotinate D-ribonucleotide + Diphosphate + CO2 <=> Quinolinate + 5-Phospho-alpha-D-ribose 1-diphosphate (R03348, EC 2.4.2.19). Catalysed by nicotinate-nucleotide pyrophosphorylase (carboxylating): nadC (GM418_08020).
4. Nicotinate D-ribonucleotide <=> Deamino-NAD+. ATP + Nicotinate D-ribonucleotide <=> Diphosphate + Deamino-NAD+ (R03005, EC 2.7.7.18). Catalysed by nicotinate-nucleotide adenylyltransferase: GM418_17390.
5. Deamino-NAD+ => NAD+. ATP + Deamino-NAD+ + L-Glutamine + H2O <=> AMP + Diphosphate + NAD+ + L-Glutamate (R00257, EC 6.3.5.1). Catalysed by NAD+ synthase (glutamine-hydrolysing): GM418_16160.

Further reactions
Succinate semialdehyde => Succinate. Succinate semialdehyde + NAD+ + H2O <=> Succinate + NADH + H+ (R00713, EC 1.2.1.16). Catalysed by succinate-semialdehyde dehydrogenase / glutarate-semialdehyde dehydrogenase: GM418_04565, GM418_11060.
Succinate semialdehyde => Succinate. Succinate semialdehyde + NADP+ + H2O <=> Succinate + NADPH + H+ (R00714, EC 1.2.1.16, 1.2.1.79). Catalysed by succinate-semialdehyde dehydrogenase / glutarate-semialdehyde dehydrogenase: GM418_04565, GM418_11060.
Nicotinate D-ribonucleotide <=> Nicotinate. Nicotinate D-ribonucleotide + Diphosphate + ADP + Orthophosphate <=> Nicotinate + 5-Phospho-alpha-D-ribose 1-diphosphate + ATP + H2O + H+ (R01724, EC 6.3.4.21). Catalysed by nicotinate phosphoribosyltransferase: GM418_05435.
Nicotinate D-ribonucleotide => Nicotinate D-ribonucleoside. Nicotinate D-ribonucleotide + H2O <=> Nicotinate D-ribonucleoside + Orthophosphate (R03346, EC 3.1.3.5). Catalysed by 5'-nucleotidase: GM418_31070; 5'-nucleotidase: GM418_15220; 5'/3'-nucleotidase: surE (GM418_20530).
Nicotinate D-ribonucleoside <=> Nicotinate. Nicotinate D-ribonucleoside + Orthophosphate <=> Nicotinate + alpha-D-Ribose 1-phosphate + H+ (R02295, EC 2.4.2.1). Catalysed by purine-nucleoside phosphorylase: GM418_14985.
Nicotinamide => Nicotinate. Nicotinamide + H2O <=> Nicotinate + Ammonia (R01268, EC 3.5.1.19). Catalysed by nicotinamidase/pyrazinamidase: GM418_01845.
Nicotinamide D-ribonucleotide <=> NAD+. ATP + Nicotinamide D-ribonucleotide <=> Diphosphate + NAD+ (R00137, EC 2.7.7.18). Catalysed by nicotinate-nucleotide adenylyltransferase: GM418_17390.
NAD+ => NADP+. ATP + NAD+ <=> ADP + NADP+ (R00104, EC 2.7.1.23). Catalysed by NAD+ kinase: GM418_17990.
NAD+ => Nicotinamide. NAD+ + Histone N6-acetyl-L-lysine + H2O <=> Nicotinamide + Histone-L-lysine + O-Acetyl-ADP-ribose + H+ (R10633, EC 2.3.1.286). Catalysed by NAD-dependent protein deacetylase/lipoamidase: GM418_27450, GM418_02715, GM418_08965.
NAD+ => Nicotinamide. NAD+ + Protein N6-acetyl-L-lysine + H2O <=> Nicotinamide + Protein lysine + O-Acetyl-ADP-ribose + H+ (R10634, EC 2.3.1.286). Catalysed by NAD-dependent protein deacetylase/lipoamidase: GM418_27450, GM418_02715, GM418_08965.
NAD+ <=> NADP+. NADPH + NAD+ + H+ <=> NADP+ + NADH + H+ (R13176, EC 7.1.1.1). Catalysed by proton-translocating NAD(P)+ transhydrogenase subunit alpha: GM418_01555, GM418_01560; proton-translocating NAD(P)+ transhydrogenase subunit beta: GM418_01565.
Nicotinamide D-ribonucleotide => Nicotinamide-beta-riboside. Nicotinamide D-ribonucleotide + H2O <=> Nicotinamide-beta-riboside + Orthophosphate (R02323, EC 3.1.3.5). Catalysed by 5'-nucleotidase: GM418_31070; 5'-nucleotidase: GM418_15220; 5'/3'-nucleotidase: surE.
Nicotinamide-beta-riboside <=> Nicotinamide. Nicotinamide-beta-riboside + Orthophosphate <=> Nicotinamide + alpha-D-Ribose 1-phosphate (R02294, EC 2.4.2.1). Catalysed by purine-nucleoside phosphorylase: GM418_14985.

Modules complete in this genome
NAD biosynthesis, aspartate => quinolinate => NAD (M00115)
